Translation factors in Nitrosophilus alvini EPR55-1

Genome GCF_015100395.1 (Campylobacterota); 11 of 21 orthologous groups present.

- TufA, Translation elongation factor EF-Tu, a GTPase (COG0050): EPR_RS01080 (WP_200763219.1, 399 aa)
- Pth, Peptidyl-tRNA hydrolase (COG0193; EC 3.1.1.29): EPR_RS07450 (WP_200762602.1, 188 aa)
- PrfA, Protein chain release factor RF1 (COG0216): EPR_RS00105 (WP_200762935.1, 355 aa)
- Efp, Translation elongation factor P (EF-P)/translation initiation factor 5A (eIF-5A) (COG0231): EPR_RS03340 (WP_200763863.1, 187 aa)
- Tsf, Translation elongation factor EF-Ts (COG0264): EPR_RS08070 (WP_234697124.1, 306 aa)
- InfC, Translation initiation factor IF-3 (COG0290): EPR_RS00075 (WP_200762930.1, 177 aa)
- InfA, Translation initiation factor IF-1 (COG0361): EPR_RS00975 (WP_187647494.1, 72 aa)
- FusA, Translation elongation factor EF-G, a GTPase (COG0480): EPR_RS01145 (WP_200763233.1, 692 aa)
- InfB, Translation initiation factor IF-2, a GTPase (COG0532): EPR_RS07220 (WP_200762569.1, 854 aa)
- GCD2, Translation initiation factor 2B subunit, eIF-2B alpha/beta/delta family (COG1184): EPR_RS08925 (WP_200762877.1, 300 aa)
- PrfB, Protein chain release factor PrfB (COG1186): EPR_RS01490 (WP_200763361.1, 371 aa)
Not found in this genome: SUI1 (COG0023), SUI2 (COG1093), eRF1 (COG1503), GCD7 (COG1601), TIF6 (COG1976), EFB1 (COG2092), SelB (COG3276), PrfC (COG4108), TEF1 (COG5256), GCD11 (COG5257)
